Selenocompound metabolism - Jeotgalicoccus sp. ATCC 8456
KEGG pathway jea00450
Organism: Jeotgalicoccus sp. ATCC 8456 (Prokaryotes > Bacteria > Bacilli > Jeotgalicoccus)
Genes are placed on KEGG's reference pathway by orthology. The organism may not use every step.
Class: Metabolism > Metabolism of other amino acids

[Reactions]
L-Selenocysteine => L-Alanine + Hydrogen selenide. L-Selenocysteine + Reduced acceptor <=> Hydrogen selenide + L-Alanine + Acceptor (R03599, EC 4.4.1.16). Catalysed by cysteine desulfurase / selenocysteine lyase: JEM45_04945.
L-Selenocysteine => L-Selenocystathionine. O-Phosphorylhomoserine + L-Selenocysteine <=> L-Selenocystathionine + Orthophosphate (R04944, EC 2.5.1.48). Catalysed by cystathionine gamma-synthase: JEM45_06560, JEM45_07205.
L-Selenomethionine => Selenomethionyl-tRNA(Met). ATP + L-Selenomethionine + tRNA(Met) <=> AMP + Diphosphate + Selenomethionyl-tRNA(Met) (R04773, EC 6.1.1.10). Catalysed by methionyl-tRNA synthetase: metG (JEM45_08495).
L-Selenocysteine => L-Selenocystathionine. O-Succinyl-L-homoserine + L-Selenocysteine <=> L-Selenocystathionine + Succinate (R04946, EC 2.5.1.48). Catalysed by cystathionine gamma-synthase: JEM45_06560, JEM45_07205.
Selenite => Hydrogen selenide. Hydrogen selenide + 3 NADP+ + 3 H2O <=> Selenite + 3 NADPH + 5 H+ (R03596, EC 1.8.1.9). Catalysed by thioredoxin reductase (NADPH): trxB (JEM45_05155).
Methylselenic acid => Methaneselenol. 2 NADPH + 2 H+ + Methylselenic acid <=> 2 NADP+ + 2 H2O + Methaneselenol (R09372, EC 1.8.1.9). Catalysed by thioredoxin reductase (NADPH): trxB.
